# Phytohormone action > brassinosteroid > perception and signal transduction > transcription factor (BES/BZR)

Organism: Glycine max
Source: MapMan bin assignment (PLAZA 5.0)

Genes assigned to this bin (11):
- BES1-10 (protein BRI1-EMS-SUPPRESSOR 1)
- BES1-9 (protein BRI1-EMS-SUPPRESSOR 1)
- BES1-8 (protein BRI1-EMS-SUPPRESSOR 1)
- BES1-11 (protein BRI1-EMS-SUPPRESSOR 1)
- BZL3 (protein BRASSINAZOLE-RESISTANT 1-like)
- BES1-6 (protein BRI1-EMS-SUPPRESSOR 1)
- BES1-4 (protein BRASSINAZOLE-RESISTANT 1-like)
- BES1-12 (protein BRI1-EMS-SUPPRESSOR 1)
- BES1-1 (protein BRI1-EMS-SUPPRESSOR 1)
- BZL2 (protein BRASSINAZOLE-RESISTANT 1-like)
- BEHL1 (BES1/BZR1 family protein)

Identifier: 11.3.2.4
Parent bin: Phytohormone action > brassinosteroid > perception and signal transduction
